# Virion - Ebolavirus, Lyssavirus and Morbillivirus - Magallana angulata (Portugese oyster)
KEGG pathway canu03265
Organism: Magallana angulata (Portugese oyster) (Eukaryotes > Animals > other Protostomes > Mollusks)
Genes are placed on KEGG's reference pathway by orthology. The organism may not use every step.
Class: Genetic Information Processing > Information processing in viruses

## Genes
128165780: protein patched homolog 1-like isoform X1 [K12385]
128165987: NPC intracellular cholesterol transporter 1-like [K12385]
128166611: patched domain-containing protein 3-like isoform X1 [K12385]
128158589: NPC intracellular cholesterol transporter 1-like [K12385]
128169043: C-type lectin domain family 10 member A-like [K10063]
128169063: lectin BRA-3-like [K10063]
128191461: neural cell adhesion molecule 2-like isoform X1 [K06491]
128156123: tumor necrosis factor receptor superfamily member 16-like [K02583]
128161661: perlucin-like protein [K06563]
128161662: perlucin-like protein [K06563]
128161668: perlucin-like protein [K06563]
128161675: perlucin-like protein [K06563]
128161693: perlucin-like protein [K06563]
128161703: perlucin-like protein [K06563]
128190716: perlucin-like protein [K06563]
128179387: perlucin-like protein isoform X1 [K06563]
128184540: perlucin-like protein [K06563]
128185740: hepatic lectin-like [K06563]
128171537: CD209 antigen-like protein E [K06563]
128172355: perlucin-like protein [K06563]
128174037: P-selectin-like [K06563]
128159264: perlucin-like protein [K06563]
128159275: perlucin-like protein [K06563]
